A KEGG organism pathway
Organism: Neoehrlichia mikurensis (Prokaryotes > Bacteria > Alphaproteobacteria > Neoehrlichia)
Genes are placed on KEGG's reference pathway by orthology. The organism may not use every step.

Reaction sequence 1
Step 1: L-Glutamate => gamma-L-Glutamyl-L-cysteine. ATP + L-Glutamate + L-Cysteine <=> ADP + Orthophosphate + gamma-L-Glutamyl-L-cysteine (R00894, EC 6.3.2.2). Catalysed by glutamate---cysteine ligase: gshA (LUA81_02310).
Step 2: gamma-L-Glutamyl-L-cysteine => Glutathione. ATP + gamma-L-Glutamyl-L-cysteine + Glycine <=> ADP + Orthophosphate + Glutathione (R00497, EC 6.3.2.3). Catalysed by glutathione synthase: gshB (LUA81_00800).

Further reactions
- Cys-Gly => Glycine + L-Cysteine. Cys-Gly + H2O <=> L-Cysteine + Glycine (R00899, EC 3.4.11.1). Catalysed by leucyl aminopeptidase: LUA81_00685.
- RX + Glutathione => R-S-Glutathione. RX + Glutathione <=> Halide + R-S-Glutathione (R03522, EC 2.5.1.18). Catalysed by glutathione S-transferase: LUA81_03415.
- R-S-Cysteinylglycine => S-Substituted L-cysteine + Glycine. R-S-Cysteinylglycine + H2O <=> S-Substituted L-cysteine + Glycine (R04951, EC 3.4.11.1). Catalysed by leucyl aminopeptidase: LUA81_00685.
- NADP+ => NADPH. Isocitrate + NADP+ <=> 2-Oxoglutarate + CO2 + NADPH + H+ (R00267, EC 1.1.1.42). Catalysed by isocitrate dehydrogenase: icd (LUA81_01750).

This pathway is Glutathione metabolism - Neoehrlichia mikurensis.
KEGG pathway nmik00480
Class: Metabolism > Metabolism of other amino acids

Modules complete in this genome
- Glutathione biosynthesis, glutamate => glutathione (M00118)
